A KEGG organism pathway
Organism: Thermococcus indicus (Prokaryotes > Archaea > Methanobacteriota > Thermococcus)
Genes are placed on KEGG's reference pathway by orthology. The organism may not use every step.

## Reactions
- (S)-Methylmalonyl-CoA => (R)-Methylmalonyl-CoA. (R)-Methylmalonyl-CoA <=> (S)-Methylmalonyl-CoA (R02765, EC 5.1.99.1). Catalysed by methylmalonyl-CoA/ethylmalonyl-CoA epimerase: mce (FH039_09235).
- (R)-Methylmalonyl-CoA <=> Succinyl-CoA (R00833, EC 5.4.99.2). Catalysed by methylmalonyl-CoA mutase, N-terminal domain: FH039_09800; methylmalonyl-CoA mutase, C-terminal domain: FH039_09225.
- Fumarate <=> (S)-Malate. (S)-Malate <=> Fumarate + H2O (R01082, EC 4.2.1.2). Catalysed by fumarate hydratase subunit alpha: FH039_11700; fumarate hydratase subunit beta: FH039_11675.
- Acetoacetyl-CoA => Acetyl-CoA. 2 Acetyl-CoA <=> CoA + Acetoacetyl-CoA (R00238, EC 2.3.1.9). Catalysed by acetyl-CoA C-acetyltransferase: FH039_10775.
- Acetyl-CoA => Pyruvate. 2 Reduced ferredoxin + Acetyl-CoA + CO2 + 2 H+ <=> 2 Oxidized ferredoxin + Pyruvate + CoA (R01196, EC 1.2.7.1, 1.2.7.11). Catalysed by pyruvate ferredoxin oxidoreductase alpha subunit: porA (FH039_11800); pyruvate ferredoxin oxidoreductase beta subunit: FH039_11805; pyruvate ferredoxin oxidoreductase delta subunit: FH039_11795; 2-oxoglutarate/2-oxoacid ferredoxin oxidoreductase subunit alpha: FH039_06280, FH039_06305, FH039_06795; 2-oxoglutarate/2-oxoacid ferredoxin oxidoreductase subunit beta: FH039_06275, FH039_06300, FH039_06790; 2-oxoisovalerate/pyruvate ferredoxin oxidoreductase gamma subunit: FH039_11775.
- Pyruvate => Phosphoenolpyruvate. ATP + Pyruvate + H2O <=> AMP + Phosphoenolpyruvate + Orthophosphate (R00199, EC 2.7.9.2). Catalysed by pyruvate, water dikinase: ppsA (FH039_03765).
- Phosphoenolpyruvate => Oxaloacetate. Orthophosphate + Oxaloacetate <=> H2O + Phosphoenolpyruvate + CO2 (R00345, EC 4.1.1.31). Catalysed by phosphoenolpyruvate carboxylase: FH039_08170.
- Pyruvate => Oxaloacetate. ATP + Pyruvate + HCO3- <=> ADP + Orthophosphate + Oxaloacetate (R00344, EC 6.4.1.1). Catalysed by pyruvate carboxylase subunit B: FH039_06555.
- Succinyl-CoA => 2-Oxoglutarate. 2 Reduced ferredoxin + Succinyl-CoA + CO2 + 2 H+ <=> 2 Oxidized ferredoxin + 2-Oxoglutarate + CoA (R01197, EC 1.2.7.11, 1.2.7.3). Catalysed by 2-oxoglutarate/2-oxoacid ferredoxin oxidoreductase subunit alpha: FH039_06280, FH039_06305, FH039_06795; 2-oxoglutarate/2-oxoacid ferredoxin oxidoreductase subunit beta: FH039_06275, FH039_06300, FH039_06790; 2-oxoglutarate ferredoxin oxidoreductase subunit delta: FH039_06310; 2-oxoglutarate ferredoxin oxidoreductase subunit gamma: FH039_06270, FH039_06285.
- CO2 => CO. CO + H2O + 2 Oxidized ferredoxin <=> CO2 + 2 Reduced ferredoxin + 2 H+ (R07157, EC 1.2.7.4). Catalysed by anaerobic carbon-monoxide dehydrogenase iron sulfur subunit: FH039_03275.

## Compounds on the reference map, across all species
CO2; Pyruvate; Acetyl-CoA; 2-Oxoglutarate; Acetate; Oxaloacetate; Succinate; Glyoxylate; Formate; Phosphoenolpyruvate; Malonyl-CoA; Succinyl-CoA; Propanoyl-CoA; Tetrahydrofolate; Fumarate; 5,10-Methylenetetrahydrofolate; (S)-Malate; Citrate; 3-Oxopropanoate; Acetyl phosphate; Succinate semialdehyde; 10-Formyltetrahydrofolate; CO; HCO3-; Isocitrate; Acetoacetyl-CoA; cis-Aconitate; 5-Methyltetrahydrofolate; 5,10-Methenyltetrahydrofolate; (3S)-Citryl-CoA; (S)-Methylmalonyl-CoA; Crotonoyl-CoA; Propenoyl-CoA; 4-Hydroxybutanoic acid; (3S)-Citramalyl-CoA; 3-Hydroxypropanoate; (S)-3-Hydroxybutanoyl-CoA; (R)-Methylmalonyl-CoA; L-Malyl-CoA; 3-Hydroxypropionyl-CoA; L-erythro-3-Methylmalyl-CoA; 2-Methylfumaryl-CoA; 4-Hydroxybutyryl-CoA; 3-Methylfumaryl-CoA

Name of this pathway: Carbon fixation pathways in prokaryotes - Thermococcus indicus
KEGG pathway tic00720
Class: Metabolism > Energy metabolism

Carbon fixation is an important pathway for autotrophs living in various environments. Plants and cyanobacteria fix CO2 as organic compounds using solar energy mainly by the reductive pentose phosphate cycle (also called Calvin cycle, Calvin-Benson cycle, or Calvin-Benson-Bassham cycle). There are, at least, five additional carbon fixation pathways known to exist in autotrophic bacteria and archaea, which differ in reducing compounds, energy source, and oxygen sensitivity of enzymes. (i) The reductive citric acid cycle (Arnon-Buchanan cycle) is found in microaerophiles and anaerobes, such as green sulfur bacteria. In one complete turn of this cycle, four molecules of CO2 are fixed by the enzymes that are sensitive to oxygen, resulting in the production of one molecule of oxaloacetate, which is itself an intermediate of the cycle. (ii) The reductive acetyl-CoA pathway (Wood-Ljungdahl pathway) is found in strictly anaerobic bacteria and archaea (Proteobacteria, Planctomycetes, Spirochaetes, and Euryarchaeota), some of which are methane-forming. A bifunctional enzyme, carbon monoxide dehydrogenase/acetyl-CoA synthase, catalyzes the reactions from CO2 to CO and from CO2 to a methyl group, and then to generate acetyl-CoA. (iii) The 3-hydroxypropionate bicycle is found in some green non-sulphur bacteria of the family Chloroflexaceae. In one complete turn of this bicycle, three molecules of bicarbonate are converted into one molecule of pyruvate. In addition, this bicycle provides the secondary benefit of useful intermediates for biosynthesis: acetyl-CoA, glyoxylate, and succinyl-CoA. (iv) The hydroxypropionate-hydroxybutyrate cycle is found in aerobic Crenarchaeota, Acidianus, Metallosphaera, and Sulfolobales. Some of the intermediates and the carboxylation reactions are the same as in the 3-hydroxypropionate bicycle. One complete turn of this cycle generates two molecules of acetyl-CoA, one of which is reutilized in the the cycle and the other is removed for cell material biosynthesis. (v) The dicarboxylate-hydroxybutyrate cycle was named after its intermediates: succinate (a kind of dicarboxylate) and hydroxybutyrate. This cycle has been found only in Ignicoccus hospitals, a strictly anaerobic hyperthermophilic archaea. Recent genome study suggests that this cycle may exist in Desulfurococcales (to which Ignicoccus belongs) and Thermoproteales (a taxon close to the origin of archaea). The first half of the cycle, from acetyl-CoA to succinate-CoA, corresponds to the reductive citric acid cycle and the latter half of the cycle, from succinate-CoA to two molecules of acetyl-CoA, corresponds to the hydroxypropionate-hydroxybutyrate cycle.

## Related pathways
- Carbon fixation by Calvin cycle
